Pathway: Homologous recombination - Desulfoscipio gibsoniae
KEGG pathway dgi03440
Organism: Desulfoscipio gibsoniae (Prokaryotes > Bacteria > Clostridia > Desulfoscipio)
Projected from a reference pathway through KEGG orthologs, so not all of it need apply to this organism.
Class: Genetic Information Processing > Replication and repair

[Genes]
- Desgi_2699: single-stranded-DNA-specific exonuclease RecJ [K07462; EC 3.1.-.-]
- Desgi_4747: single-stranded DNA-binding protein [K03111]
- Desgi_0005: recF protein [K03629]
- Desgi_1362: DNA repair protein RecO [K03584]
- Desgi_0066: recombination protein RecR [K06187]
- Desgi_1881: protein RecA [K03553]
- Desgi_1639: DNA polymerase I [K02335; EC 2.7.7.7]
- Desgi_1790: Holliday junction DNA helicase, RuvA subunit [K03550]
- Desgi_1791: Holliday junction DNA helicase, RuvB subunit [K03551; EC 5.6.2.4]
- Desgi_1789: crossover junction endodeoxyribonuclease RuvC [K01159; EC 3.1.21.10]
- Desgi_2817: ATP-dependent DNA helicase RecG [K03655; EC 5.6.2.4]
- Desgi_1033: DNA-directed DNA polymerase III PolC [K02337; EC 2.7.7.7]
- Desgi_2442: DNA-directed DNA polymerase III PolC [K02337; EC 2.7.7.7]
- Desgi_0003: DNA polymerase III, beta subunit [K02338; EC 2.7.7.7]
- Desgi_0064: DNA polymerase III, subunit gamma/tau [K02343; EC 2.7.7.7]
- Desgi_1316: DNA polymerase III, delta subunit [K02340; EC 2.7.7.7]
- Desgi_0092: DNA polymerase III, delta'' subunit [K02341; EC 2.7.7.7]
- Desgi_1624: DNA polymerase III epsilon subunit-like 3'-5' exonuclease [K02342; EC 2.7.7.7]
- Desgi_2511: exonuclease, DNA polymerase III, epsilon subunit family [K02342; EC 2.7.7.7]
- Desgi_2910: exonuclease, DNA polymerase III, epsilon subunit family [K02342; EC 2.7.7.7]
- Desgi_2844: primosomal protein N'' [K04066; EC 5.6.2.4]
